Chlorophyll a biosynthesis II

Organism: Oryza meyeriana var. granulata
Source: Plant Reactome R-OGR-1119605; GO: chlorophyll biosynthetic process (GO:0015995)

Inferred computationally, by protein orthology, from the curated rice pathway; names of forms and residue numbers follow that pathway's proteins.

Parent pathway: Cofactor biosyntheses

Steps in order:

Step 1: geranylgeranyl-chlorophyll a+NADPH->dihydrogeranylgeranyl-chlorophyll a+NADP+
Reaction: geranylgeranyl-chlorophyll a + NADPH -> dihydrogeranylgeranyl-chlorophyll a + NADP+
Takes place in: plastid stroma
Catalysed by: Homologues of geranylgeranyl reductase (LOC_OS02G51080.1)
Where:
  Homologues of geranylgeranyl reductase (LOC_OS02G51080.1) = any of GrLcomp93242_c0_seq1, GrLcomp87798_c0_seq1
Leads to: step 2

Step 2: dihydrogeranylgeranyl-chlorophyll a+NADPH->tetrahydrogeranylgeranyl-chlorophyll a+NADP+
Reaction: dihydrogeranylgeranyl-chlorophyll a + NADPH -> tetrahydrogeranylgeranyl-chlorophyll a + NADP+
Takes place in: plastid stroma
Catalysed by: Homologues of geranylgeranyl reductase (LOC_OS02G51080.1)
Leads to: step 3

Step 3: tetrahydrogeranylgeranyl-chlorophyll a+NADPH->chlorophyll a+NADP+
Reaction: tetrahydrogeranylgeranyl-chlorophyll a + NADPH -> chlorophyll a + NADP+
Takes place in: plastid stroma
Catalysed by: Homologues of geranylgeranyl reductase (LOC_OS02G51080.1)

Genes (2): GrLcomp87798_c0_seq1, GrLcomp93242_c0_seq1